Organism: Chara braunii
Source: MapMan bin assignment (PLAZA 5.0)

Subgroup 1 (1):
CBR_g23365

Subgroup 2 (1):
CBR_g950

Subgroup 3 (1):
CBR_g53508

Granule-bound (amylose) (10):
CBR_g50265 CBR_g50674 CBR_g54339 CBR_g50679 CBR_g50684 CBR_g50672 CBR_g50668 CBR_g50673 CBR_g50677 CBR_g84048

MapMan bin: Carbohydrate metabolism > starch metabolism > biosynthesis > starch synthase activities
Identifier: 3.2.2.4
Parent bin: Carbohydrate metabolism > starch metabolism > biosynthesis
Child terms with annotated genes: Carbohydrate metabolism > starch metabolism > biosynthesis > starch synthase activities > starch synthase (SSII) (1); Carbohydrate metabolism > starch metabolism > biosynthesis > starch synthase activities > starch synthase (SSIII) (1); Carbohydrate metabolism > starch metabolism > biosynthesis > starch synthase activities > starch synthase (SSIV) (1); Carbohydrate metabolism > starch metabolism > biosynthesis > starch synthase activities > granule-bound starch (amylose) synthase (10)
